Pathway: Glycine, serine and threonine metabolism - Legionella pneumophila Corby
KEGG pathway lpc00260
Organism: Legionella pneumophila Corby (Prokaryotes > Bacteria > other Gammaproteobacteria > Legionella)
Genes are placed on KEGG's reference pathway by orthology. The organism may not use every step.
Class: Metabolism > Amino acid metabolism

Serine is derived from 3-phospho-D-glycerate, an intermediate of glycolysis, and glycine is derived from serine. Threonine is an essential amino acid, which animals cannot synthesize. In bacteria and plants, threonine is derived from aspartate.

Glycine cleavage system (module M00621, complete in this genome)
(1) Glycine + Lipoylprotein <=> [Protein]-S8-aminomethyldihydrolipoyllysine + CO2 (R03425, EC 1.4.4.2). Catalysed by glycine cleavage system P protein (glycine dehydrogenase) subunit 1: gcsA (LPC_0136); glycine cleavage system P protein (glycine dehydrogenase) subunit 2: gcsB (LPC_0134).
(2) [Protein]-S8-aminomethyldihydrolipoyllysine + Tetrahydrofolate <=> Dihydrolipoylprotein + 5,10-Methylenetetrahydrofolate + Ammonia (R04125, EC 2.1.2.10). Catalysed by glycine cleavage system T protein (aminomethyltransferase): gcvT (LPC_0138).
(3) Dihydrolipoylprotein => Lipoylprotein. Dihydrolipoylprotein + NAD+ <=> Lipoylprotein + NADH + H+ (R03815, EC 1.8.1.4). Catalysed by dihydrolipoyl dehydrogenase: lpdA (LPC_0921).
(4) From the substrate of step 2: Glycine + Tetrahydrofolate => Ammonia + 5,10-Methylenetetrahydrofolate. Glycine + Tetrahydrofolate + NAD+ <=> 5,10-Methylenetetrahydrofolate + Ammonia + CO2 + NADH + H+ (R01221, EC 1.4.1.27). Catalysed by glycine cleavage system P protein (glycine dehydrogenase) subunit 1: gcsA; glycine cleavage system P protein (glycine dehydrogenase) subunit 2: gcsB; dihydrolipoyl dehydrogenase: lpdA; glycine cleavage system T protein (aminomethyltransferase): gcvT; glycine cleavage system H protein: gcvH (LPC_0137).

Threonine biosynthesis, aspartate => homoserine => threonine (module M00018, partly present)
(1) L-Aspartate => 4-Phospho-L-aspartate. ATP + L-Aspartate <=> ADP + 4-Phospho-L-aspartate (R00480, EC 2.7.2.4). Catalysed by bifunctional diaminopimelate decarboxylase / aspartate kinase: LPC_1255.
(2) 4-Phospho-L-aspartate => L-Aspartate 4-semialdehyde. L-Aspartate 4-semialdehyde + Orthophosphate + NADP+ <=> 4-Phospho-L-aspartate + NADPH + H+ (R02291, EC 1.2.1.11). Catalysed by aspartate-semialdehyde dehydrogenase: asd (LPC_1767).
(3) L-Aspartate 4-semialdehyde <=> L-Homoserine. Reaction R01773 or R01775. No gene is listed for this step.
(4) L-Homoserine => O-Phospho-L-homoserine. Reaction R01771. No gene is listed for this step.
(5) O-Phospho-L-homoserine => L-Threonine. O-Phospho-L-homoserine + H2O <=> L-Threonine + Orthophosphate (R01466, EC 4.2.3.1). Catalysed by threonine synthase: thrC (LPC_1072).

Further reactions
- Glycine <=> L-Serine. 5,10-Methylenetetrahydrofolate + Glycine + H2O <=> Tetrahydrofolate + L-Serine (R00945, EC 2.1.2.1). Catalysed by glycine hydroxymethyltransferase: glyA (LPC_2567).
- L-Serine => Pyruvate. L-Serine <=> Pyruvate + Ammonia (R00220, EC 4.3.1.17). Catalysed by L-serine dehydratase: sdhL (LPC_2502).
- 3-Phosphonooxypyruvate <=> O-Phospho-L-serine. O-Phospho-L-serine + 2-Oxoglutarate <=> 3-Phosphonooxypyruvate + L-Glutamate (R04173, EC 2.6.1.52). Catalysed by phosphoserine aminotransferase: serC (LPC_0834).
- Betaine aldehyde => Betaine. Betaine aldehyde + NAD+ + H2O <=> Betaine + NADH + 2 H+ (R02565, EC 1.2.1.8). Catalysed by betaine-aldehyde dehydrogenase: gbsA (LPC_0314).
- Betaine aldehyde => Betaine. Betaine aldehyde + NADP+ + H2O <=> Betaine + NADPH + 2 H+ (R02566, EC 1.2.1.8). Catalysed by betaine-aldehyde dehydrogenase: gbsA.
- Glycine <=> L-2-Amino-3-oxobutanoic acid. Acetyl-CoA + Glycine <=> CoA + L-2-Amino-3-oxobutanoic acid (R00371, EC 2.3.1.29). Catalysed by glycine C-acetyltransferase: kbl (LPC_2593).
- Aminoacetone => Methylglyoxal. Aminoacetone + H2O + Oxygen <=> Methylglyoxal + Ammonia + Hydrogen peroxide (R02529, EC 1.4.3.21). Catalysed by primary-amine oxidase: tynA (LPC_3213).
- L-Allothreonine => L-2-Amino-3-oxobutanoic acid. L-Allothreonine + NADP+ <=> L-2-Amino-3-oxobutanoic acid + NADPH + H+ (R10851, EC 1.1.1.381). Catalysed by 3-hydroxy acid dehydrogenase / malonic semialdehyde reductase: LPC_0364.
- L-Threonine => L-2-Amino-3-oxobutanoic acid. L-Threonine + NAD+ <=> L-2-Amino-3-oxobutanoic acid + NADH + H+ (R01465, EC 1.1.1.103). Catalysed by threonine 3-dehydrogenase: tdh (LPC_2592).
- L-Serine => Phosphatidylserine. CDP-diacylglycerol + L-Serine <=> CMP + Phosphatidylserine (R01800, EC 2.7.8.8). Catalysed by CDP-diacylglycerol---serine O-phosphatidyltransferase: pssA (LPC_2870).
- L-Serine => L-Tryptophan. L-Serine + Indoleglycerol phosphate <=> L-Tryptophan + D-Glyceraldehyde 3-phosphate + H2O (R02722, EC 4.2.1.20). Catalysed by tryptophan synthase alpha chain: trpA (LPC_0730); tryptophan synthase beta chain: trpB (LPC_0729).
- 2-Phospho-D-glycerate <=> 3-Phospho-D-glycerate (R01518, EC 5.4.2.12). Catalysed by 2,3-bisphosphoglycerate-independent phosphoglycerate mutase: gpmI (LPC_2845).

Modules complete in this genome
- Glycine cleavage system (M00621)
